# Phosphonate and phosphinate metabolism - Leptopilina boulardi
KEGG pathway lbd00440
Organism: Leptopilina boulardi (Eukaryotes > Animals > Insects > Hymenoptera)
Derived from the reference map by orthology, which does not show that the pathway is active here.
Only part of this genome's gene assignments is listed here.
Class: Metabolism > Metabolism of other amino acids

Reactions
* 2-Aminoethylphosphonate => CMP-2-aminoethylphosphonate. CTP + 2-Aminoethylphosphonate <=> Diphosphate + CMP-2-aminoethylphosphonate (R04247, EC 2.7.7.14). Catalysed by ethanolamine-phosphate cytidylyltransferase: Pect (127285669).
* N-Trimethyl-2-aminoethylphosphonate => CMP-N-trimethyl-2-aminoethylphosphonate. CTP + N-Trimethyl-2-aminoethylphosphonate <=> Diphosphate + CMP-N-trimethyl-2-aminoethylphosphonate (R02590, EC 2.7.7.15). Catalysed by choline-phosphate cytidylyltransferase: 127280071.
